Polypeptide chain elongation in Brevinema andersonii

Class: Protein biosynthesis. Proteins placed by automatic annotation (unreviewed entries).

Other members. Genes: efp (SAMN02745150_00948, A0A1I1EA04)
